Tricarboxylic acid cycle in Phenylobacterium haematophilum

Class: Carbohydrate metabolism. Proteins placed by automatic annotation (unreviewed entries).

Sub-pathway: isocitrate from oxaloacetate
Step 1 of 2: citrate synthase (unknown stereospecificity) (EC 2.3.3.16); citrate (Si)-synthase (EC 2.3.3.1). Genes: GGQ61_000896 (A0A839ZWS0), GGQ61_001451 (A0A839ZXF2)
  oxaloacetate + acetyl-CoA + H2O = citrate + CoA + H(+) [RHEA:16845]
Step 2 of 2: aconitate hydratase (EC 4.2.1.3); 2-methylisocitrate dehydratase (EC 4.2.1.99). Genes: GGQ61_003300 (A0A840A2M2)
  citrate = D-threo-isocitrate [RHEA:10336]
  (2S,3R)-3-hydroxybutane-1,2,3-tricarboxylate = 2-methyl-cis-aconitate + H2O [RHEA:17941]

Sub-pathway: succinate from succinyl-CoA (ligase route)
Step 1 of 1: succinate--CoA ligase (ADP-forming) (EC 6.2.1.5); succinate--CoA ligase (GDP-forming) (EC 6.2.1.4). Genes: sucD (GGQ61_003286, A0A840A4W7)
  succinate + ATP + CoA = succinyl-CoA + ADP + phosphate [RHEA:17661]
  GTP + succinate + CoA = succinyl-CoA + GDP + phosphate [RHEA:22120]
Step 1 of 1: succinate--CoA ligase (ADP-forming) (EC 6.2.1.5); succinate--CoA ligase (GDP-forming) (EC 6.2.1.4); malate--CoA ligase (EC 6.2.1.9). Genes: sucC (GGQ61_003287, A0A840A507)
  succinate + ATP + CoA = succinyl-CoA + ADP + phosphate [RHEA:17661]
  GTP + succinate + CoA = succinyl-CoA + GDP + phosphate [RHEA:22120]
  (S)-malate + ATP + CoA = (S)-malyl-CoA + ADP + phosphate [RHEA:26193]

Sub-pathway: fumarate from succinate (eukaryal route)
Step 1 of 1: succinate dehydrogenase (EC 1.3.5.1). Genes: GGQ61_001505 (A0A839ZXI0), GGQ61_001506 (A0A839ZYH7)
  a quinone + succinate = fumarate + a quinol [RHEA:40523]

Sub-pathway: (S)-malate from fumarate
Step 1 of 1: fumarate hydratase (EC 4.2.1.2). Genes: fumC (GGQ61_003007, A0A840A1U2)
  (S)-malate = fumarate + H2O [RHEA:12460]

Not placed at a step:
Other members. Genes: GGQ61_001504 (A0A840A099)
